L-asparagine biosynthesis in Streptococcus viridans

Class: Amino-acid biosynthesis. Proteins placed by automatic annotation (unreviewed entries).

Sub-pathway: L-asparagine from L-aspartate (ammonia route)
Step 1 of 1: aspartate--ammonia ligase (EC 6.3.1.1). Genes: asnA (NCTC3166_00114, A0A447Z234)
  L-aspartate + NH4(+) + ATP = L-asparagine + AMP + diphosphate + H(+) [RHEA:11372]
